One subsystem of EMBL GEMs Knoellia sinensis KCTC 19936, a genome-scale metabolic model of Knoellia sinensis KCTC 19936: 10 reactions and 12 genes.
The model file names no subsystems; reactions are grouped by the subsystem or pathway that their identifiers have in BiGG, VMH, KEGG or MetaCyc, so a group may be only a fragment of its pathway.

- CoA + S Succinyldihydrolipoamide => Succinyl-CoA + Dihydrolipoamide in the cytosol. Oxoglutarate dehydrogenase (dihydrolipoamide S-succinyltransferase) (EC 2.3.1.61), encoded by WP_035913959.1.
- ATP + CoA + Succinate <=> ADP + Phosphate + Succinyl-CoA in the cytosol. Succinyl-CoA synthetase (ADP-forming) (EC 6.2.1.5), encoded by WP_035914805.1 and WP_035914807.1.
- Fumarate + H2O <=> L-Malate in the cytosol. Fumarase (EC 4.2.1.2), encoded by WP_035911998.1 or WP_035913202.1.
- L-Malate + NAD+ <=> H+ + NADH + Oxaloacetate in the cytosol. Malate dehydrogenase (EC 1.1.1.37), encoded by WP_035914947.1.
- Acetyl-CoA + H2O + Oxaloacetate => Citrate + CoA + H+ in the cytosol. Citrate synthase (EC 2.3.3.3), encoded by WP_035913121.1 or WP_052110074.1.
- Citrate <=> Isocitrate in the cytosol. Aconitase (EC 4.2.1.3), encoded by WP_035914084.1 or WP_052109896.1.
- Cis-Aconitate + H2O <=> Isocitrate in the cytosol. Aconitase (half-reaction B, Isocitrate hydro-lyase) (EC 4.2.1.3), encoded by WP_052109896.1.
- Isocitrate + NADP+ <=> 2-Oxoglutarate + CO2 + NADPH in the cytosol. Isocitrate dehydrogenase (NADP) (EC 1.1.1.42), encoded by WP_035914956.1.
- 2-Oxoglutarate + H+ => CO2 + Succinic semialdehyde in the cytosol. 2 oxoglutarate decarboxylase (EC 4.1.1.71), encoded by WP_035911520.1.
- Citrate <=> Cis-Aconitate + H2O in the cytosol. Aconitase (half-reaction A, Citrate hydro-lyase) (EC 4.2.1.3), encoded by WP_052109896.1.

Genes: WP_035914084.1, WP_052109896.1, WP_035913959.1, WP_035913121.1, WP_052110074.1, WP_035911998.1, WP_035913202.1, WP_035914956.1, WP_035914947.1, WP_035911520.1, WP_035914805.1, WP_035914807.1

Subsystem: Citric Acid Cycle